Organism: Saliniradius amylolyticus. Proteins placed by automatic annotation (unreviewed entries).

Sub-pathway: betaine aldehyde from choline (cytochrome c reductase route)
Step 1 of 1: choline dehydrogenase (EC 1.1.99.1). Genes: betA (HMF8227_01737, A0A2S2E4N8)
  choline + A = betaine aldehyde + AH2 [RHEA:17433]

Not placed at a step:
Other members. Genes: betI (HMF8227_01739, A0A2S2E3W8)

Pathway: betaine biosynthesis via choline pathway (amine and polyamine biosynthesis) in Saliniradius amylolyticus.
